Organism: Ruminiclostridium sufflavum DSM 19573. Proteins placed by automatic annotation (unreviewed entries).

Sub-pathway: UDP from UMP (UMPK route)
Step 1 of 1: UMP kinase (EC 2.7.4.22). Genes: pyrH (LY28_01249, A0A318XNC0)
  UMP + ATP = UDP + ADP [RHEA:24400]

Sub-pathway: CTP from UDP
Step 2 of 2: CTP synthase (glutamine hydrolyzing) (EC 6.3.4.2). Genes: pyrG (LY28_00685, A0A318XNY1)
  UTP + L-glutamine + ATP + H2O = CTP + L-glutamate + ADP + phosphate + 2 H(+) [RHEA:26426]
  L-glutamine + H2O = L-glutamate + NH4(+) [RHEA:15889]
  UTP + NH4(+) + ATP = CTP + ADP + phosphate + 2 H(+) [RHEA:16597]

Pathway: CTP biosynthesis via de novo pathway (pyrimidine metabolism) in Ruminiclostridium sufflavum DSM 19573.
